A KEGG organism pathway
Organism: Sardina pilchardus (sardine) (Eukaryotes > Animals > Fishes > other Teleostei)
Derived from the reference map by orthology, which does not show that the pathway is active here.

## Reaction sequence 1 (genes listed for only part of it)
(1) D-Glucose 1-phosphate => UDP-glucose. UTP + D-Glucose 1-phosphate <=> Diphosphate + UDP-glucose (R00289, EC 2.7.7.9). Catalysed by UTP--glucose-1-phosphate uridylyltransferase: ugp2b (134064330), ugp2a (134088259).
(2) UDP-glucose => Amylose. UDP-glucose + Amylose <=> UDP + Amylose (R00292, EC 2.4.1.11). Catalysed by glycogen synthase: gys2 (134061742), gys1 (134076679); glycogenin: 134065898, gyg1a (134069501), gyg2 (134071721).
(3) From the substrate of step 1: D-Glucose 1-phosphate => ADP-glucose. Reaction R00948. No gene is listed for this step.
(4) ADP-glucose => Amylose. Reaction R02421. No gene is listed for this step.
(5) Amylose <=> Starch (R02110, EC 2.4.1.18). Catalysed by 1,4-alpha-glucan branching enzyme: gbe1a (134080253), gbe1b (134099676).

## Reaction sequence 2
(1) Starch => D-Glucose 1-phosphate. Starch + Orthophosphate <=> Amylose + D-Glucose 1-phosphate (R02111, EC 2.4.1.1). Catalysed by glycogen phosphorylase: pygmb (134059681), pygb (134063698), pygl (134068202), pygma (134080338); glycogen debranching enzyme: agla (134065658).
(2) D-Glucose 1-phosphate <=> D-Glucose 6-phosphate (R08639, EC 5.4.2.2). Catalysed by phosphoglucomutase: pgm1 (134101806), 134102069.

## Further reactions
D-Glucose => D-Glucose 6-phosphate. ATP + D-Glucose <=> ADP + D-Glucose 6-phosphate (R00299, EC 2.7.1.1, 2.7.1.2). Catalysed by hexokinase: hk2 (134088912), 134094057; glucokinase: 134088530.
D-Glucose 6-phosphate => D-Glucose. D-Glucose 6-phosphate + H2O <=> D-Glucose + Orthophosphate (R00303, EC 3.1.3.9). Catalysed by glucose-6-phosphatase: g6pc3 (134069624), g6pc1a.2 (134070078), g6pc1a.1 (134070553), 134076531, 134077752.
alpha,alpha-Trehalose => D-Glucose. alpha,alpha-Trehalose + H2O <=> 2 D-Glucose (R00010, EC 3.2.1.28). Catalysed by alpha,alpha-trehalase: treh (134099791).
D-Glucose 6-phosphate <=> D-Fructose 6-phosphate (R00771, EC 5.3.1.9). Catalysed by glucose-6-phosphate isomerase: gpib (134095439).
D-Glucose 1-phosphate => alpha-D-Glucose 1,6-bisphosphate. 3-Phospho-D-glyceroyl phosphate + D-Glucose 1-phosphate <=> 3-Phospho-D-glycerate + alpha-D-Glucose 1,6-bisphosphate (R01660, EC 2.7.1.106). Catalysed by glucose-1,6-bisphosphate synthase: pgm2l1 (134099666).
Starch => D-Glucose. Starch + H2O <=> D-Glucose + Starch (R01790, EC 3.2.1.3). Catalysed by maltase-glucoamylase: si (134100057).
Starch <=> Dextrin + Maltose (R02112, EC 3.2.1.1). Catalysed by alpha-amylase: 134065745, 134079658.
Maltose => D-Glucose. Maltose + H2O <=> 2 D-Glucose (R00028, EC 3.2.1.20). Catalysed by maltase-glucoamylase: si; lysosomal alpha-glucosidase: gaa (134076866), gaa2 (134080655); neutral alpha-glucosidase C: ganc (134067704).
Dextrin => D-Glucose. Dextrin + H2O <=> D-Glucose + Dextrin (R01791, EC 3.2.1.3). Catalysed by maltase-glucoamylase: si.
Maltodextrin => Maltose. Maltodextrin + H2O <=> Maltose (R11262, EC 3.2.1.1). Catalysed by alpha-amylase: 134065745, 134079658.
UDP-glucose => D-Glucose 1-phosphate. UDP-glucose + H2O <=> UMP + D-Glucose 1-phosphate (R00287, EC 3.6.1.9). Catalysed by ectonucleotide pyrophosphatase/phosphodiesterase family member 1/3: 134073167, enpp1 (134098027).
Sucrose => D-Glucose + D-Fructose. Sucrose + H2O <=> D-Fructose + D-Glucose (R00801, EC 3.2.1.20). Catalysed by maltase-glucoamylase: si; lysosomal alpha-glucosidase: gaa, gaa2; neutral alpha-glucosidase C: ganc.
D-Fructose => D-Fructose 6-phosphate. ATP + D-Fructose <=> ADP + D-Fructose 6-phosphate (R00760, EC 2.7.1.1). Catalysed by hexokinase: hk2, 134094057.

## Other genes on the map
pgm2 (134059685): phosphoglucomutase / phosphopentomutase [K15779; EC 5.4.2.2, 5.4.2.7]

Name of this pathway: Starch and sucrose metabolism - Sardina pilchardus (sardine)
KEGG pathway spil00500
Class: Metabolism > Carbohydrate metabolism

## Modules complete in this genome
Glycogen degradation, glycogen => glucose-6P (M00855)
Glycogen biosynthesis, glucose-1P => glycogen/starch (M00854)
